External stimuli response > salinity > SOS (Salt Overly Sensitive) signalling pathway > SOS3-SOS2 signalling
Panicum hallii, MapMan bin assignment (PLAZA 5.0)

Identifier: 26.6.1.1
Parent bin: External stimuli response > salinity > SOS (Salt Overly Sensitive) signalling pathway
Child terms with annotated genes: External stimuli response > salinity > SOS (Salt Overly Sensitive) signalling pathway > SOS3-SOS2 signalling > calcium-dependent SOS2 activator (SOS3) (1); External stimuli response > salinity > SOS (Salt Overly Sensitive) signalling pathway > SOS3-SOS2 signalling > protein kinase (SOS2) (2); External stimuli response > salinity > SOS (Salt Overly Sensitive) signalling pathway > SOS3-SOS2 signalling > calcium-dependent regulatory protein (SCaBP8/CBL10) (1)

External stimuli response > salinity > SOS (Salt Overly Sensitive) signalling pathway > SOS3-SOS2 signalling > calcium-dependent SOS2 activator (SOS3) (1):
- Pahal.1G134900

External stimuli response > salinity > SOS (Salt Overly Sensitive) signalling pathway > SOS3-SOS2 signalling > protein kinase (SOS2) (2):
Pahal.4G088500, Pahal.5G294100

External stimuli response > salinity > SOS (Salt Overly Sensitive) signalling pathway > SOS3-SOS2 signalling > calcium-dependent regulatory protein (SCaBP8/CBL10) (1):
Pahal.5G269900
